Regulation of TP53 Activity

Organism: Schizosaccharomyces pombe
Source: Reactome R-SPO-5633007; GO: regulation of signal transduction by p53 class mediator (GO:1901796)

Inferred computationally, by protein orthology, from the curated human pathway; names of forms and residue numbers follow that pathway's proteins.

Evidence (PubMed): 20457558, 25641576, 23825024, 19450511

Part of: Transcriptional Regulation by TP53
Sub-pathways:
- Regulation of TP53 Activity through Phosphorylation
- Regulation of TP53 Expression and Degradation
- Regulation of TP53 Activity through Acetylation

Members (sub-pathways included) (28): SPAC6B12.03c, bit61, byr1, cka1, ckb2, eaf6, its3, ksg1, mst1, mst2, nto1, pin1, png1, png2, pob3, pom1, pop3, ppk5, rad3, sck1, sck2, sin1, skh1, spt16, ste20, tel1, tor2, wis1